A KEGG organism pathway
Organism: Triplophysa rosa (Eukaryotes > Animals > Fishes > Cypriniformes)
Genes are placed on KEGG's reference pathway by orthology. The organism may not use every step.

[Reaction sequence 1]
(1) GTP => Formamidopyrimidine nucleoside triphosphate. GTP + H2O <=> Formamidopyrimidine nucleoside triphosphate (R00428, EC 3.5.4.16). Catalysed by GTP cyclohydrolase IA: gch1 (130560757), gch2 (130568827).
(2) Formamidopyrimidine nucleoside triphosphate => 2,5-Diaminopyrimidine nucleoside triphosphate. Formamidopyrimidine nucleoside triphosphate + H2O <=> 2,5-Diaminopyrimidine nucleoside triphosphate + Formate (R05046, EC 3.5.4.16). Catalysed by GTP cyclohydrolase IA: gch1, gch2.
(3) 2,5-Diaminopyrimidine nucleoside triphosphate <=> 2,5-Diamino-6-(5'-triphosphoryl-3',4'-trihydroxy-2'-oxopentyl)-amino-4-oxopyrimidine (R05048, EC 3.5.4.16). Catalysed by GTP cyclohydrolase IA: gch1, gch2.
(4) 2,5-Diamino-6-(5'-triphosphoryl-3',4'-trihydroxy-2'-oxopentyl)-amino-4-oxopyrimidine => 7,8-Dihydroneopterin 3'-triphosphate. 7,8-Dihydroneopterin 3'-triphosphate + H2O <=> 2,5-Diamino-6-(5'-triphosphoryl-3',4'-trihydroxy-2'-oxopentyl)-amino-4-oxopyrimidine (R04639, EC 3.5.4.16). Catalysed by GTP cyclohydrolase IA: gch1, gch2.
(5) 7,8-Dihydroneopterin 3'-triphosphate => 6-Pyruvoyltetrahydropterin. 7,8-Dihydroneopterin 3'-triphosphate <=> 6-Pyruvoyltetrahydropterin + Triphosphate (R04286, EC 4.2.3.12). Catalysed by 6-pyruvoyltetrahydropterin/6-carboxytetrahydropterin synthase: pts (130550758).
(6) 6-Pyruvoyltetrahydropterin => Tetrahydrobiopterin. Tetrahydrobiopterin + 2 NADP+ <=> 6-Pyruvoyltetrahydropterin + 2 NADPH + 2 H+ (R08208, EC 1.1.1.153). Catalysed by sepiapterin reductase: sprb (130568667), spra (130570304).

[Reaction sequence 2]
(1) GTP => (8S)-3',8-Cyclo-7,8-dihydroguanosine 5'-triphosphate. GTP + S-Adenosyl-L-methionine + Reduced acceptor <=> (8S)-3',8-Cyclo-7,8-dihydroguanosine 5'-triphosphate + 5'-Deoxyadenosine + L-Methionine + Acceptor (R09394, EC 4.1.99.22). Catalysed by GTP 3',8-cyclase / cyclic pyranopterin monophosphate synthase: mocs1 (130571862).
(2) (8S)-3',8-Cyclo-7,8-dihydroguanosine 5'-triphosphate => Precursor Z. (8S)-3',8-Cyclo-7,8-dihydroguanosine 5'-triphosphate + H2O <=> Precursor Z + Diphosphate (R11372, EC 4.6.1.17). Catalysed by GTP 3',8-cyclase / cyclic pyranopterin monophosphate synthase: mocs1.
(3) Precursor Z => Molybdopterin. Precursor Z + 2 Thiocarboxy-[sulfur-carrier protein] <=> Molybdopterin + 2 Sulfur-carrier protein (R09395, EC 2.8.1.12). Catalysed by molybdopterin synthase catalytic subunit: 130546006.
(4) Molybdopterin => Adenylated molybdopterin. ATP + Molybdopterin <=> Diphosphate + Adenylated molybdopterin (R09726, EC 2.7.7.75). Catalysed by gephyrin: gphna (130560046), gphnb (130565428).
(5) Adenylated molybdopterin => Molybdoenzyme molybdenum cofactor. Adenylated molybdopterin + Molybdate <=> Molybdoenzyme molybdenum cofactor + AMP + H2O (R09735, EC 2.10.1.1). Catalysed by gephyrin: gphna, gphnb.

[Reaction sequence 3 (genes listed for only part of it)]
(1) GTP => Formamidopyrimidine nucleoside triphosphate. Reaction R00428 (gch1, gch2), as in step 1 of reaction sequence 1.
(2) Formamidopyrimidine nucleoside triphosphate => 2,5-Diaminopyrimidine nucleoside triphosphate. Reaction R05046 (gch1, gch2), as in step 2 of reaction sequence 1.
(3) 2,5-Diaminopyrimidine nucleoside triphosphate => 2,5-Diamino-6-(5'-triphosphoryl-3',4'-trihydroxy-2'-oxopentyl)-amino-4-oxopyrimidine. Reaction R05048 (gch1, gch2), as in step 3 of reaction sequence 1.
(4) 2,5-Diamino-6-(5'-triphosphoryl-3',4'-trihydroxy-2'-oxopentyl)-amino-4-oxopyrimidine => 7,8-Dihydroneopterin 3'-triphosphate. Reaction R04639 (gch1, gch2), as in step 4 of reaction sequence 1.
(5) 7,8-Dihydroneopterin 3'-triphosphate => Dihydroneopterin phosphate. Reaction R04638. No gene is listed for this step.
(6) Dihydroneopterin phosphate => 7,8-Dihydroneopterin. Reaction R04621. No gene is listed for this step.
- Alternative to steps 5-6: 7,8-Dihydroneopterin 3'-triphosphate => 7,8-Dihydroneopterin. 7,8-Dihydroneopterin 3'-triphosphate + 3 H2O <=> 7,8-Dihydroneopterin + 3 Orthophosphate (R04620, EC 3.1.3.1). Catalysed by alkaline phosphatase: alpi.1 (130548763), alpi.2 (130548931), alp3 (130564888), alpl (130571144).
(7) 7,8-Dihydroneopterin => 6-(Hydroxymethyl)-7,8-dihydropterin. Reaction R03504. No gene is listed for this step.
(8) 6-(Hydroxymethyl)-7,8-dihydropterin => 6-Hydroxymethyl-7,8-dihydropterin diphosphate. Reaction R03503. No gene is listed for this step.
(9) From the product of step 7: 6-(Hydroxymethyl)-7,8-dihydropterin => Dihydropteroate. Reaction R03066. No gene is listed for this step.
(10) From the product of step 8: 6-Hydroxymethyl-7,8-dihydropterin diphosphate => Dihydropteroate. Reaction R03067. No gene is listed for this step.
(11) Dihydropteroate => Dihydrofolate. ATP + Dihydropteroate + L-Glutamate <=> ADP + Orthophosphate + Dihydrofolate (R02237, EC 6.3.2.17). Catalysed by folylpolyglutamate synthase: fpgs (130570748).
(12) Dihydrofolate <=> Tetrahydrofolate. Tetrahydrofolate + NAD+ <=> Dihydrofolate + NADH + H+ (R00936, EC 1.5.1.3). Catalysed by dihydrofolate reductase: zgc:153031 (130562864), dhfr (130570350). Alternatively: Tetrahydrofolate + NADP+ <=> Dihydrofolate + NADPH + H+ (R00939, EC 1.5.1.3). Catalysed by dihydrofolate reductase: zgc:153031, dhfr.

[Further reactions]
- 7,8-Dihydroneopterin 3'-triphosphate => 6-Carboxy-5,6,7,8-tetrahydropterin. 7,8-Dihydroneopterin 3'-triphosphate + H2O <=> 6-Carboxy-5,6,7,8-tetrahydropterin + Acetaldehyde + Triphosphate (R09959, EC 4.1.2.50). Catalysed by 6-pyruvoyltetrahydropterin/6-carboxytetrahydropterin synthase: pts.
- Dihydrofolate <=> Folate. Dihydrofolate + NAD+ <=> Folate + NADH + H+ (R02235, EC 1.5.1.3). Catalysed by dihydrofolate reductase: zgc:153031, dhfr.
- Folate => Tetrahydrofolate. Tetrahydrofolate + 2 NAD+ <=> Folate + 2 NADH + 2 H+ (R00937, EC 1.5.1.3). Catalysed by dihydrofolate reductase: zgc:153031, dhfr.
- Tetrahydrofolate <=> THF-L-glutamate. ATP + Tetrahydrofolate + L-Glutamate <=> ADP + Orthophosphate + THF-L-glutamate (R00942, EC 6.3.2.17). Catalysed by folylpolyglutamate synthase: fpgs.
- Folate => Tetrahydrofolate. Tetrahydrofolate + 2 NADP+ <=> Folate + 2 NADPH + 2 H+ (R00940, EC 1.5.1.3). Catalysed by dihydrofolate reductase: zgc:153031, dhfr.
- Dihydrofolate <=> Folate. Dihydrofolate + NADP+ <=> Folate + NADPH + H+ (R02236, EC 1.5.1.3). Catalysed by dihydrofolate reductase: zgc:153031, dhfr.
- 6-Pyruvoyltetrahydropterin => 6-Lactoyl-5,6,7,8-tetrahydropterin. 6-Lactoyl-5,6,7,8-tetrahydropterin + NADP+ <=> 6-Pyruvoyltetrahydropterin + NADPH + H+ (R04285, EC 1.1.1.184, 1.1.1.21). Catalysed by aldehyde reductase: akr1b1.2 (130547577); carbonyl reductase 1: cbr1 (130553394), cbr1l (130570251).
- 6-Lactoyl-5,6,7,8-tetrahydropterin => Tetrahydrobiopterin. Tetrahydrobiopterin + NADP+ <=> 6-Lactoyl-5,6,7,8-tetrahydropterin + NADPH + H+ (R01813, EC 1.1.1.153). Catalysed by sepiapterin reductase: sprb, spra.
- Tetrahydrobiopterin => 4a-Hydroxytetrahydrobiopterin. L-Phenylalanine + Tetrahydrobiopterin + Oxygen <=> L-Tyrosine + 4a-Hydroxytetrahydrobiopterin (R07211, EC 1.14.16.1). Catalysed by phenylalanine-4-hydroxylase: pah (130548156).
- 4a-Hydroxytetrahydrobiopterin => Dihydrobiopterin. 4a-Hydroxytetrahydrobiopterin <=> Dihydrobiopterin + H2O (R04734, EC 4.2.1.96). Catalysed by 4a-hydroxytetrahydrobiopterin dehydratase: pcbd1 (130559400), 130570776.
- Dihydrobiopterin <=> Tetrahydrobiopterin. Dihydrobiopterin + NADH + H+ <=> Tetrahydrobiopterin + NAD+ (R01793, EC 1.5.1.34). Catalysed by dihydropteridine reductase: qdprb.1 (130552768), qdpra (130563352).
- Tetrahydrobiopterin => 4a-Hydroxytetrahydrobiopterin. L-Tyrosine + Tetrahydrobiopterin + Oxygen <=> 3,4-Dihydroxy-L-phenylalanine + 4a-Hydroxytetrahydrobiopterin (R07212, EC 1.14.16.2). Catalysed by tyrosine 3-monooxygenase: th2 (130548155), th (130551496).
- Tetrahydrobiopterin => 4a-Hydroxytetrahydrobiopterin. L-Tryptophan + Tetrahydrobiopterin + Oxygen <=> 5-Hydroxy-L-tryptophan + 4a-Hydroxytetrahydrobiopterin (R07213, EC 1.14.16.4). Catalysed by tryptophan 5-monooxygenase: tph1a (130551755), tph1b (130559461), tph2 (130562815).
- Dihydrobiopterin <=> Tetrahydrobiopterin. Dihydrobiopterin + NADPH + H+ <=> Tetrahydrobiopterin + NADP+ (R01794, EC 1.5.1.34). Catalysed by dihydropteridine reductase: qdprb.1, qdpra.
- 7,8-Dihydrobiopterin => Tetrahydrobiopterin. Tetrahydrobiopterin + NADP+ <=> 7,8-Dihydrobiopterin + NADPH + H+ (R11765, EC 1.5.1.3). Catalysed by dihydrofolate reductase: zgc:153031, dhfr.
- Sepiapterin => 7,8-Dihydrobiopterin. 7,8-Dihydrobiopterin + NADP+ <=> Sepiapterin + NADPH + H+ (R02975, EC 1.1.1.153, 1.1.1.184). Catalysed by sepiapterin reductase: sprb, spra; carbonyl reductase 1: cbr1, cbr1l.
- 6-Pyruvoyltetrahydropterin => 6-(1'-Hydroxy-2'-oxopropyl)-tetrahydropterin. 6-(1'-Hydroxy-2'-oxopropyl)-tetrahydropterin + NADP+ <=> 6-Pyruvoyltetrahydropterin + NADPH + H+ (R11763, EC 1.1.1.153). Catalysed by sepiapterin reductase: sprb, spra.
- 6-(1'-Hydroxy-2'-oxopropyl)-tetrahydropterin => Tetrahydrobiopterin. Tetrahydrobiopterin + NADP+ <=> 6-(1'-Hydroxy-2'-oxopropyl)-tetrahydropterin + NADPH + H+ (R11764, EC 1.1.1.21). Catalysed by aldehyde reductase: akr1b1.2.
- Molybdoenzyme molybdenum cofactor => Thio-molybdenum cofactor. Molybdoenzyme molybdenum cofactor + L-Cysteine + Reduced acceptor + H+ <=> Thio-molybdenum cofactor + L-Alanine + H2O + Acceptor (R11583, EC 2.8.1.9). Catalysed by molybdenum cofactor sulfurtransferase: mocos (130559112).
- THF-polyglutamate <=> THF-polyglutamate. ATP + THF-polyglutamate(n) + L-Glutamate <=> ADP + Orthophosphate + THF-polyglutamate(n+1) (R04241, EC 6.3.2.17). Catalysed by folylpolyglutamate synthase: fpgs.
- THF-polyglutamate => Tetrahydrofolate. THF-polyglutamate + (n-1) H2O <=> Tetrahydrofolate + (n-1) L-Glutamate (R04242, EC 3.4.19.9). Catalysed by gamma-glutamyl hydrolase: zgc:171566 (130549011).

Name of this pathway: Folate biosynthesis - Triplophysa rosa
KEGG pathway tros00790
Class: Metabolism > Metabolism of cofactors and vitamins

[Modules complete in this genome]
- Tetrahydrobiopterin biosynthesis, GTP => BH4 (M00842)
- Molybdenum cofactor biosynthesis, GTP => molybdenum cofactor (M00880)
